# Glutathione metabolism - Rathayibacter toxicus WAC3373
KEGG pathway rtc00480
Organism: Rathayibacter toxicus WAC3373 (Prokaryotes > Bacteria > Actinomycetota > Rathayibacter)
The steps and any description are KEGG's general ones. This genome's genes are matched to them by orthology.
Class: Metabolism > Metabolism of other amino acids

[Reactions]
- L-Glutamate => gamma-L-Glutamyl-L-cysteine. ATP + L-Glutamate + L-Cysteine <=> ADP + Orthophosphate + gamma-L-Glutamyl-L-cysteine (R00894, EC 6.3.2.2). Catalysed by glutamate---cysteine ligase / carboxylate-amine ligase: APU90_00880.
- Cys-Gly => Glycine + L-Cysteine. Cys-Gly + H2O <=> L-Cysteine + Glycine (R00899, EC 3.4.11.1, 3.4.11.2). Catalysed by leucyl aminopeptidase: APU90_00255; aminopeptidase N: APU90_00490.
- R-S-Cysteinylglycine => S-Substituted L-cysteine + Glycine. R-S-Cysteinylglycine + H2O <=> S-Substituted L-cysteine + Glycine (R04951, EC 3.4.11.1, 3.4.11.2). Catalysed by leucyl aminopeptidase: APU90_00255; aminopeptidase N: APU90_00490.
- NADP+ => NADPH. Isocitrate + NADP+ <=> 2-Oxoglutarate + CO2 + NADPH + H+ (R00267, EC 1.1.1.42). Catalysed by isocitrate dehydrogenase: APU90_03365.
- NADP+ => NADPH. 6-Phospho-D-gluconate + NADP+ <=> D-Ribulose 5-phosphate + CO2 + NADPH + H+ (R01528, EC 1.1.1.44). Catalysed by 6-phosphogluconate dehydrogenase: APU90_02760, APU90_05565.
- NADP+ => NADPH. beta-D-Glucose 6-phosphate + NADP+ <=> D-Glucono-1,5-lactone 6-phosphate + NADPH + H+ (R02736, EC 1.1.1.363, 1.1.1.49). Catalysed by glucose-6-phosphate 1-dehydrogenase: APU90_01590, APU90_02370, APU90_10335.
